Pathway: Dioxin degradation - Methylobacterium fujisawaense
KEGG pathway mfuj00621
Organism: Methylobacterium fujisawaense (Prokaryotes > Bacteria > Alphaproteobacteria > Methylobacterium)
The steps and any description are KEGG's general ones. This genome's genes are matched to them by orthology.
Only part of this genome's gene assignments is listed here.
Class: Metabolism > Xenobiotics biodegradation and metabolism

Dioxins and dioxin-like compounds, including PCDDs, PCDFs and PCBs, are persistent organic pollutants (POPs) that are resistant to environmental degradation. However, POPs can be degraded by certain microorganisms with acquisition of a novel set of enzymes, such as biphenyl degradation by Paraburkholderia xenovorans LB400 involving four novel enzymes encoded in operon-like structures. DDT, another POP, and carbazol are also known to be degraded in similar pathways.

## Reactions
* 2-Hydroxy-2,4-pentadienoate => 4-Hydroxy-2-oxopentanoate. 2-Hydroxy-2,4-pentadienoate + H2O <=> 4-Hydroxy-2-oxopentanoate (R02601, EC 4.2.1.80). Catalysed by 2-oxopent-4-enoate/cis-2-oxohex-4-enoate hydratase: ABC766_18390.
